LOC103843824 targets
Brassica rapa, PlantRegMap

Genes with the motif in their promoter (322):
LOC103857317, LOC103845593, LOC103850076, LOC103859029, LOC103849289, LOC103862963, LOC103836214, LOC103841541, LOC103832665, LOC103860580, LOC103840022, LOC103850726, LOC103862905, LOC103867738, LOC103829263, LOC103829044, LOC103861218, LOC103855692, LOC103864937, LOC103865753, LOC103848760, LOC103866835, LOC103846460, LOC103851654, LOC103847220,
LOC103854043, LOC103873277, LOC103838663, LOC103874123, LOC103828410, LOC103827754, LOC103848142, LOC103828205, LOC103852377, LOC103843945, LOC103860730, LOC103863187, LOC103845790, LOC103846458, LOC103848101, LOC103854513, LOC103867881, LOC103869901, LOC103855343, LOC103852224, LOC103858672, LOC103829456, LOC103863365, LOC103830361, LOC103860942,
LOC103830579, LOC103867564, LOC103832995, LOC103873146, LOC103851655, LOC103837300, LOC103870569, LOC103868213, LOC103828552, LOC103835057, LOC103866784, LOC103858559, LOC103830376, LOC103834284, LOC103836726, LOC103864091, LOC103843999, LOC103872658, LOC103854385, LOC103856232, LOC103830249, LOC103867353, LOC103834558, LOC103839376, LOC103832255,
LOC103827965, LOC103850615, LOC103855484, LOC103835785, LOC103858233, LOC103862608, LOC103873434, LOC103842391, LOC103870323, LOC103850310, LOC103872812, LOC103841190, LOC103861726, LOC103846101, LOC103830587, LOC103862498, LOC103854941, LOC103863311, LOC103833132, LOC103846599, LOC103831192, LOC103844678, LOC103862476, LOC103871406, LOC103837218,
LOC103875280, LOC103864353, LOC103869965, LOC103854248, LOC103857795, LOC103829011, LOC103874621, LOC103859750, LOC103850907, LOC103873257, LOC103869632, LOC103827988, LOC103864710, LOC103831121, LOC103834168, LOC103849541, LOC103827805, LOC103874793, LOC103854940, LOC103832155, LOC103865173, LOC103845024, LOC103841766, LOC103840690, LOC103829574,
LOC103861202, LOC103874285, LOC103875062, TRNAG-UCC, LOC103836158, LOC103874913, LOC103840674, LOC103864454, LOC103838551, LOC103845594, LOC103858173, LOC103873308, LOC103872325, LOC103837889, LOC103863058, LOC103837830, LOC103869113, LOC103863712, LOC103833285, LOC103848016, LOC103858333, LOC103839964, LOC103863330, LOC103827911, LOC103872001,
LOC103869221, LOC103866160, LOC103850338, LOC103860127, LOC103829350, LOC103860005, LOC103843714, LOC103869840, LOC103869557, LOC103848059, LOC103849909, LOC103830250, LOC103867212, LOC103835600, LOC103874912, LOC103848427, LOC103867334, LOC103853780, LOC103837888, LOC103855502, LOC103856099, LOC103831784, LOC103834027, LOC103835547, LOC103842866,
LOC103872429, LOC103859985, LOC103857049, LOC103853537, LOC103841357, LOC103840534, LOC103854213, LOC103843982, LOC103834228, LOC103830334, LOC103836329, LOC103868109, LOC103855273, LOC103867059, LOC103849783, LOC103862374, LOC103838426, LOC103874644, LOC103835075, LOC103847572, LOC103875095, LOC103846916, LOC103834696, LOC103839604, LOC103866498,
LOC103836810, LOC103852626, LOC103861439, LOC103868393, LOC103845366, LOC103846381, LOC103871936, LOC103828225, LOC103845106, LOC103870132, LOC103832787, LOC103869359, LOC103834827, LOC103865273, LOC103830276, LOC103860004, LOC103867414, LOC103837163, LOC103862854, LOC103872154, LOC103838152, LOC103837674, LOC103847474, LOC103837901, LOC103836295,
LOC103834120, LOC103833999, LOC103850485, LOC103855767, LOC103849553, LOC103850764, LOC103832891, LOC103831284, LOC103875375, LOC103828101, LOC103852447, LOC103843472, LOC103857366, LOC103858039, LOC103827543, LOC103852803, LOC103827528, LOC103836410, LOC103860387, LOC103846589, LOC103834361, LOC103866034, LOC103844000, LOC103840607, LOC103864989,
LOC103830752, LOC103836313, LOC103838141, LOC103833078, LOC103873411, TRNAE-CUC, LOC103857508, LOC103854688, LOC103837858, LOC103855658, LOC103869481, LOC103836611, LOC103831122, LOC103871685, LOC103864575, LOC103872606, LOC103842165, LOC103865170, LOC103846933, LOC103844975, LOC103867048, LOC103868238, LOC103848429, LOC103854988, LOC103855213,
LOC103833126, LOC103869521, TRNAF-GAA, LOC103856881, LOC103847823, LOC103847499, LOC103832058, LOC103849741, LOC103857731, LOC103857161, LOC103854071, LOC103836711, LOC103849257, TRNAK-CUU, LOC103841546, LOC103852212, LOC103868061, LOC103833208, LOC103830727, LOC103871139, LOC103840706, LOC103855798, LOC103830609, LOC103843595, LOC103844224,
LOC103857879, LOC103874220, LOC103849540, LOC103853291, LOC103869841, LOC103842587, LOC103850367, LOC103840712, LOC103853235, LOC103844540, LOC103830565, LOC103858126, LOC103874404, LOC103860070, LOC103844882, LOC103831634, LOC103867655, LOC103867444, LOC103873624, LOC103875179, LOC103854539, LOC103848563
